RNA polymerase - Cottoperca gobio
KEGG pathway cgob03020
Organism: Cottoperca gobio (Eukaryotes > Animals > Fishes > other Teleostei)
Projected from a reference pathway through KEGG orthologs, so not all of it need apply to this organism.
Class: Genetic Information Processing > Transcription

## Genes
  polr1a (115014457): LOW QUALITY PROTEIN: DNA-directed RNA polymerase I subunit RPA1 [K02999; EC 2.7.7.6]
  polr1h (115015674): DNA-directed RNA polymerase I subunit RPA12 [K03000]
  polr1b (115020168): DNA-directed RNA polymerase I subunit RPA2 [K03002; EC 2.7.7.6]
  polr1f (115015584): DNA-directed RNA polymerase I subunit RPA43 [K03004]
  polr1e (115011137): DNA-directed RNA polymerase I subunit RPA49 [K03005]
  polr2a (115023473): LOW QUALITY PROTEIN: DNA-directed RNA polymerase II subunit RPB1-like [K03006; EC 2.7.7.6]
  polr2l (115026735): DNA-directed RNA polymerases I, II, and III subunit RPABC5 [K03007]
  polr2k (115015639): DNA-directed RNA polymerases I, II, and III subunit RPABC4 [K03009]
  polr2b (115005097): LOW QUALITY PROTEIN: DNA-directed RNA polymerase II subunit RPB2 [K03010; EC 2.7.7.6]
  polr2c (115009833): DNA-directed RNA polymerase II subunit RPB3 [K03011]
  polr2d (115017890): DNA-directed RNA polymerase II subunit RPB4 [K03012]
  polr2eb (115007051): DNA-directed RNA polymerases I, II, and III subunit RPABC1 [K03013]
  polr2f (115012279): DNA-directed RNA polymerases I, II, and III subunit RPABC2 [K03014]
  polr2g (115014421): DNA-directed RNA polymerase II subunit RPB7 [K03015]
  polr2h (115006664): DNA-directed RNA polymerases I, II, and III subunit RPABC3 [K03016]
  polr2i (115017898): DNA-directed RNA polymerase II subunit RPB9 [K03017]
  polr3a (115024977): DNA-directed RNA polymerase III subunit RPC1 [K03018; EC 2.7.7.6]
  polr3k (115012573): DNA-directed RNA polymerase III subunit RPC11 [K03019]
  polr1d (115014647): DNA-directed RNA polymerases I and III subunit RPAC2 [K03020]
  polr3b (115010218): DNA-directed RNA polymerase III subunit RPC2 [K03021; EC 2.7.7.6]
  polr3h (115011804): DNA-directed RNA polymerase III subunit RPC8 [K03022]
  polr3c (115021545): DNA-directed RNA polymerase III subunit RPC3 [K03023]
  polr3g (115013985): DNA-directed RNA polymerase III subunit RPC7 [K03024]
  polr3f (115005425): DNA-directed RNA polymerase III subunit RPC6 [K03025]
  polr1c (115020074): DNA-directed RNA polymerases I and III subunit RPAC1 [K03027]
  polr3e (115024995): DNA-directed RNA polymerase III subunit RPC5 [K14721]
  polr2m (115006382): DNA-directed RNA polymerase II subunit GRINL1A [K21987]
  crcp (115018496): DNA-directed RNA polymerase III subunit RPC9 [K25304]
  polr1g (115017582): DNA-directed RNA polymerase I subunit RPA34 [K25436]
